DTTP biosynthesis in Pseudomonas tructae

Class: Pyrimidine metabolism. Proteins placed by automatic annotation (unreviewed entries).

Member: thymidylate synthase (EC 2.1.1.45). Genes: thyA (EXN22_02635, A0A411MD37)
  dUMP + (6R)-5,10-methylene-5,6,7,8-tetrahydrofolate = 7,8-dihydrofolate + dTMP [RHEA:12104]
